Dopamine biosynthesis in Anser cygnoides

Class: Catecholamine biosynthesis. Proteins placed by automatic annotation (unreviewed entries).

Other members. Genes: ENSACDG00005001581.1 (A0A8B9D517)
